S-adenosyl-L-methionine biosynthesis in Streptomyces finlayi

Class: Amino-acid biosynthesis. Proteins placed by automatic annotation (unreviewed entries).

Sub-pathway: S-adenosyl-L-methionine from L-methionine
Step 1 of 1: methionine adenosyltransferase (EC 2.5.1.6). Genes: metK (F0344_31200, A0A7G7BT17), metK (F0344_34900, A0A7G7BWC7)
  L-methionine + ATP + H2O = S-adenosyl-L-methionine + phosphate + diphosphate [RHEA:21080]
